Organism: Leptospira alexanderi serovar Manhao 3 str. L 60. Proteins placed by automatic annotation (unreviewed entries).

Sub-pathway: S-methyl-5-thio-alpha-D-ribose 1-phosphate from S-methyl-5'-thioadenosine (phosphorylase route)
Step 1 of 1: S-methyl-5'-thioadenosine phosphorylase (EC 2.4.2.28). Genes: mtnP (LEP1GSC062_0238, V6I5B2)
  S-methyl-5'-thioadenosine + phosphate = 5-(methylsulfanyl)-alpha-D-ribose 1-phosphate + adenine [RHEA:11852]

Sub-pathway: L-methionine from S-methyl-5-thio-alpha-D-ribose 1-phosphate
Step 1 of 6: S-methyl-5-thioribose-1-phosphate isomerase (EC 5.3.1.23). Genes: mtnA (LEP1GSC062_1153, V6IEI3)
  5-(methylsulfanyl)-alpha-D-ribose 1-phosphate = 5-(methylsulfanyl)-D-ribulose 1-phosphate [RHEA:19989]
Step 2 of 6: methylthioribulose 1-phosphate dehydratase (EC 4.2.1.109). Genes: mtnB (LEP1GSC062_4369, V6IFX1)
  5-(methylsulfanyl)-D-ribulose 1-phosphate = 5-methylsulfanyl-2,3-dioxopentyl phosphate + H2O [RHEA:15549]
Step 3 of 6: acireductone synthase (EC 3.1.3.77). Genes: mtnC (LEP1GSC062_4545, V6I8F2)
  5-methylsulfanyl-2,3-dioxopentyl phosphate + H2O = 1,2-dihydroxy-5-(methylsulfanyl)pent-1-en-3-one + phosphate [RHEA:21700]
Step 5 of 6: acireductone dioxygenase (Fe(2+)-requiring) (EC 1.13.11.54); acireductone dioxygenase (Ni(2+)-requiring) (EC 1.13.11.53). Genes: mtnD (LEP1GSC062_4370, V6I1R8)
  1,2-dihydroxy-5-(methylsulfanyl)pent-1-en-3-one + O2 = 4-methylsulfanyl-2-oxobutanoate + formate + 2 H(+) [RHEA:24504]
  1,2-dihydroxy-5-(methylsulfanyl)pent-1-en-3-one + O2 = 3-(methylsulfanyl)propanoate + CO + formate + 2 H(+) [RHEA:14161]

Pathway: L-methionine biosynthesis via salvage pathway (amino-acid biosynthesis) in Leptospira alexanderi serovar Manhao 3 str. L 60.
